Subunit: MARK4
Organism: Homo sapiens

Predicted complexes listed under this subunit:
1. PNMA1, MARK4, PARD6G, PNMA2 [CFinder, Compleat]
2. ATP9B, MAPKBP1, CAPN15, STAM2, SLITRK3, TJP3, MERTK, ARHGAP29, MEAK7, NBEAL1, PRICKLE2, GPBP1, GRAMD2A, ANKRD18A, SLC22A15, TC2N, RIN3, NKD1, RUNDC1, RNF125, GRAMD2B, MARK4, PRICKLE1, SLC30A3, MAPKAP1, MOV10L1, AGXT2, SPRY4, RIMS4, CSNK1G1, PLCB1, DACT1, ANKIB1, ZNRF3, RNF6, DIP2C, MYRF, PTCH2, KCNE3 [hu.MAP3]